(S)-allantoin degradation in Pseudazoarcus pumilus

Class: Nitrogen metabolism. Proteins placed by automatic annotation (unreviewed entries).

Sub-pathway: (S)-ureidoglycolate from allantoate (aminidohydrolase route)
Step 1 of 1: allantoicase (EC 3.5.3.4). Genes: alc (C0099_01625, A0A2I6S3A9)
  allantoate + H2O = (S)-ureidoglycolate + urea [RHEA:11016]

Not placed at a step:
Member: ureidoglycolate lyase (EC 4.3.2.3). Genes: allA (C0099_01630, A0A2I6S3A6)
  (S)-ureidoglycolate = urea + glyoxylate [RHEA:11304]
